Organism: Elaeis guineensis
Source: OilpalmCyc enzyme list, placed on PMN pathways by enzyme name (computationally predicted pathway/genome database)

Steps:
1. 2'-deoxymugineate + 2-oxoglutarate + dioxygen => H+ + mugineate + succinate + CO2 (EC 1.14.11.24)
   enzyme: mugineic acid synthase, encoded by p5.00_sc00134_p0038
2. mugineate + 2-oxoglutarate + dioxygen => 3-epihydroxymugineate + succinate + CO2 (EC 1.14.11.25)
   no enzyme is linked to this step in the database
3. 2'-deoxymugineate + 2-oxoglutarate + dioxygen => 3-epihydroxy-2'-deoxymugineate + succinate + CO2 + H+ (EC 1.14.11.25)
   no enzyme is linked to this step in the database

Genes (1): p5.00_sc00134_p0038

This is the pathway hydroxylated mugineic acid phytosiderophore biosynthesis

Identifier: PWY-5925
Synonyms: MA biosynthesis
Pathway class: Siderophore and Metallophore Biosynthesis
Linked pathways: 2'-deoxymugineate -> 2'-deoxymugineic acid phytosiderophore biosynthesis
Expected taxonomic range: Poales
Expected taxonomic range: Poales
References: PMID 11117263, 8061321, 11346963, 9952442

Summary (from the reference record of this pathway):
Graminaceous plants use the chelating method for iron absorption also referred to as Fe(III)-phytosiderophore transport or strategy II Fe-uptake. Fe-chelating compounds are secreted into the rhizopshere, these compounds have six coordination sites (3 -COOH, 2 -NH and 1 -OH) that bind to Fe. These compounds are called mugineate family siderophores and seven compounds have been identified. Extensive biochemical and physiological studies have resulted in the entire pathway being worked out along with the corresponding genes being cloned [PMID 8061321]. Variations in the amounts of phytosiderophore secreted leading to increased tolerance in some species allows the possibility of engineering the critical enzymes into non-resistant species[PMID 11346963]. Hordeum vulgare secretes very high amounts of mugineate's including the hydroxylated ones 3-epihydroxy-2'-deoxymugineate and 3-epihydroxymugineate and is also the most resistant to Fe-deficieny [PMID 9952442].
